A KEGG organism pathway
Organism: Takifugu flavidus (sansaifugu) (Eukaryotes > Animals > Fishes > other Teleostei)
Genes are placed on KEGG's reference pathway by orthology. The organism may not use every step.

Interactions and regulation (reference wiring, genes placed by orthology)
lfng group (lfng, mfng, rfng, 130526900 [FNG]) activates and inhibits notch1a group (notch1a, notch1b, notch2, notch3).
notch1a group activates dtx4a group (dtx4a, dtx1, dtx3, dtx2, 130524655 [DTX], si:dkey-3h3.3, 130530435 [DTX]).
notch1a group is linked to rbpjb/130519826 [RBPSUH] via Notch intracellular domain.
rbpjb/130519826 [RBPSUH] induces expression of hes1 group (hes1, hes4, her12, 130538692 [HES1], 130524652 [HES5], 130524789 [HES5], 130530469 [HES5]), hey2 group (hey2, hey1, heyl, 130532581 [HEY]) and nrarpa.
rbpjb/130519826 [RBPSUH] binds snw1.
dld/130520502 [DLL]/130540281 [DLL] activates notch1a group.
jag1b group (jag1b, jag2b, 130535202 [JAG1], 130540144 [JAG2]) activates and inhibits notch1a group.
adam17b/adam17a activates notch1a group.
numbl/numb inhibits notch1a group.
itchb/130524956 [ITCH] inhibits notch1a group by ubiquitination.
The complex of aph1b + psen1/psen2 + psenen + ncstn activates notch1a group.
The complex of ep300b group (ep300b, crebbpb, crebbpa, kat2a, kat2b, 130513241 [EP300]) + maml3/maml1/zmp:0000001236 activates rbpjb/130519826 [RBPSUH].
spen/si:ch1073-335m2.2 inhibits rbpjb/130519826 [RBPSUH].
The complex of 130513116 [HDAC1_2]/130515896 [HDAC1_2]/130517972 [HDAC1_2] + 130527418 [CTBP]/130531385 [CTBP]/130531390 [CTBP] inhibits rbpjb/130519826 [RBPSUH].
hes1/hes4/130538692 [HES1] inhibits rbpjb/130519826 [RBPSUH].
130513116 [HDAC1_2]/130515896 [HDAC1_2]/130517972 [HDAC1_2] inhibits rbpjb/130519826 [RBPSUH].
The complex of 130513116 [HDAC1_2]/130515896 [HDAC1_2]/130517972 [HDAC1_2] + cirsr + ncor2 inhibits rbpjb/130519826 [RBPSUH].
nrarpa inhibits rbpjb/130519826 [RBPSUH].
zmp:0000000926/130517938 [ATXN1] inhibits rbpjb/130519826 [RBPSUH].

Genes
notch1a (130516860): Notch 1 [K02599]
notch1b (130525531): Notch 1 [K02599]
130527418: uncharacterized protein LOC130527418 isoform X1 [K04496; EC 1.1.1.428]
130531385: LOW QUALITY PROTEIN: C-terminal-binding protein 1 [K04496; EC 1.1.1.428]
130531390: C-terminal-binding protein 1 isoform X1 [K04496; EC 1.1.1.428]
130513241: LOW QUALITY PROTEIN: histone acetyltransferase p300-like [K04498; EC 2.3.1.48]
ep300b (130514719): histone acetyltransferase p300 isoform X1 [K04498; EC 2.3.1.48]
crebbpb (130515477): LOW QUALITY PROTEIN: CREB binding protein b [K04498; EC 2.3.1.48]
crebbpa (130527579): CREB-binding protein isoform X1 [K04498; EC 2.3.1.48]
psen1 (130540165): presenilin 1 [K04505; EC 3.4.23.-]
psen2 (130527476): presenilin 2 [K04522; EC 3.4.23.-]
130524956: E3 ubiquitin-protein ligase Itchy-like [K05632; EC 2.3.2.26]
itchb (130529808): itchy E3 ubiquitin protein ligase b isoform X1 [K05632; EC 2.3.2.26]
lfng (130514991): LOW QUALITY PROTEIN: beta-1,3-N-acetylglucosaminyltransferase lunatic fringe [K05948; EC 2.4.1.222]
130526900: beta-1,3-N-acetylglucosaminyltransferase lunatic fringe-like [K05948; EC 2.4.1.222]
mfng (130527076): beta-1,3-N-acetylglucosaminyltransferase manic fringe [K05948; EC 2.4.1.222]
rfng (130538931): beta-1,3-N-acetylglucosaminyltransferase radical fringe isoform X1 [K05948; EC 2.4.1.222]
dld (130519098): delta-like protein D [K06051]
130520502: LOW QUALITY PROTEIN: delta-like protein C [K06051]
130540281: delta-like protein 4 [K06051]
jag1b (130533362): protein jagged-1b [K06052]
130535202: protein jagged-1b isoform X1 [K06052]
130519826: LOW QUALITY PROTEIN: recombining binding protein suppressor of hairless-like protein [K06053]
rbpjb (130522442): LOW QUALITY PROTEIN: recombination signal binding protein for immunoglobulin kappa J region b [K06053]
hes1 (130529017): hairy-related 6 [K06054]
hes4 (130530747): hairy-related 9 isoform X1 [K06054]
130538692: transcription factor HES-1-A-like [K06054]
130524652: transcription factor HES-5-like [K06055]
130524789: transcription factor HES-5-like [K06055]
130530469: transcription factor HES-5-like [K06055]
her12 (130530525): hairy-related 12 [K06055]
numbl (130535283): numb [K06057]
numb (130539778): numb [K06057]
dtx4a (130522198): E3 ubiquitin-protein ligase DTX4a [K06058; EC 2.3.2.27]
130524655: uncharacterized protein LOC130524655 [K06058; EC 2.3.2.27]
si:dkey-3h3.3 (130525803): probable E3 ubiquitin-protein ligase DTX3 isoform X1 [K06058; EC 2.3.2.27]
dtx1 (130525848): LOW QUALITY PROTEIN: E3 ubiquitin-protein ligase DTX1 [K06058; EC 2.3.2.27]
dtx3 (130530091): probable E3 ubiquitin-protein ligase DTX3 isoform X1 [K06058; EC 2.3.2.27]
130530435: probable E3 ubiquitin-protein ligase DTX3 [K06058; EC 2.3.2.27]
dtx2 (130537048): probable E3 ubiquitin-protein ligase DTX2 isoform X1 [K06058; EC 2.3.2.27]
adam17b (130516153): disintegrin and metalloproteinase domain-containing protein 17 [K06059; EC 3.4.24.86]
adam17a (130539694): disintegrin and metalloproteinase domain-containing protein 17a isoform X1 [K06059; EC 3.4.24.86]
maml3 (130527283): mastermind [K06061]
maml1 (130531441): mastermind [K06061]
zmp:0000001236 (130535089): mastermind [K06061]
kat2a (130514620): histone acetyltransferase KAT2A [K06062; EC 2.3.1.48]
kat2b (130517943): histone acetyltransferase KAT2B isoform X1 [K06062; EC 2.3.1.48]
snw1 (130515941): SNW domain-containing protein 1 [K06063]
ncor2 (130525317): nuclear receptor corepressor 2 isoform X1 [K06065]
cirsr (130523127): CBF1 interacting corepressor [K06066]
130513116: probable histone deacetylase 1-B [K06067; EC 3.5.1.98]
130515896: histone deacetylase 2 [K06067; EC 3.5.1.98]
130517972: probable histone deacetylase 1-B [K06067; EC 3.5.1.98]
psenen (130532762): presenilin enhancer 2 [K06170]
ncstn (130539359): nicastrin [K06171]
aph1b (130521616): gamma-secretase subunit APH-1 [K06172]
hey2 (130515888): hairy/enhancer-of-split related with YRPW motif protein 2 isoform X1 [K09091]
hey1 (130518601): LOW QUALITY PROTEIN: hairy/enhancer-of-split related with YRPW motif protein 1 [K09091]
heyl (130518644): hairy/enhancer-of-split related with YRPW motif-like protein [K09091]
130532581: hairy/enhancer-of-split related with YRPW motif protein 1-like [K09091]
notch2 (130529363): Notch 2 [K20994]
notch3 (130514388): neurogenic locus notch homolog protein 3 [K20995]
jag2b (130515767): jagged-2 [K21635]
130540144: jagged-2 [K21635]
130517938: ataxin-1-like [K23616]
zmp:0000000926 (130529629): uncharacterized protein zmp:0000000926 [K23616]
si:ch1073-335m2.2 (130523830): msx2-interacting protein [K25100]
spen (130529611): msx2-interacting protein isoform X1 [K25100]
nrarpa (130516753): Notch-regulated ankyrin repeat-containing protein [K26480]

Name of this pathway: Notch signaling pathway - Takifugu flavidus (sansaifugu)
KEGG pathway tfs04330
Class: Environmental Information Processing > Signal transduction

The Notch signaling pathway is an evolutionarily conserved, intercellular signaling mechanism essential for proper embryonic development in all metazoan organisms in the Animal kingdom. The Notch proteins (Notch1-Notch4 in vertebrates) are single-pass receptors that are activated by the Delta (or Delta-like) and Jagged/Serrate families of membrane-bound ligands. They are transported to the plasma membrane as cleaved, but otherwise intact polypeptides. Interaction with ligand leads to two additional proteolytic cleavages that liberate the Notch intracellular domain (NICD) from the plasma membrane. The NICD translocates to the nucleus, where it forms a complex with the DNA binding protein CSL, displacing a histone deacetylase (HDAc)-co-repressor (CoR) complex from CSL. Components of an activation complex, such as MAML1 and histone acetyltransferases (HATs), are recruited to the NICD-CSL complex, leading to the transcriptional activation of Notch target genes.
